One subsystem of egg_c (haecon-GEM), a genome-scale metabolic model of Haemonchus contortus: 9 reactions and 3 genes.

1. MAR02924, EC 2.3.1.21
   (9Z,12Z,15Z,18Z)-tetracosatetraenoylcarnitine + CoA => (9Z,12Z,15Z,18Z)-tetracosatetraenoyl-CoA + L-carnitine  (cytosol)
   Genes: V3C99_010763

2. MAR02869
   docosahexaenoylcarnitine [endoplasmic reticulum] + L-carnitine [cytosol] => docosahexaenoylcarnitine [cytosol] + L-carnitine [endoplasmic reticulum]
   Genes: V3C99_005356

3. MAR02870, EC 2.3.1.7
   (4Z,7Z,10Z,13Z,16Z,19Z)-docosahexaenoyl-CoA + L-carnitine => CoA + docosahexaenoylcarnitine  (endoplasmic reticulum)
   Genes: V3C99_012483

4. MAR02878
   12,15,18,21-tetracosatetraenoylcarnitine [cytosol] + L-carnitine [endoplasmic reticulum] <=> 12,15,18,21-tetracosatetraenoylcarnitine [endoplasmic reticulum] + L-carnitine [cytosol]
   Genes: V3C99_005356

5. MAR02879, EC 2.3.1.7
   12,15,18,21-tetracosatetraenoyl-CoA + L-carnitine <=> 12,15,18,21-tetracosatetraenoylcarnitine + CoA  (endoplasmic reticulum)
   Genes: V3C99_012483

6. MAR02925
   (9Z,12Z,15Z,18Z)-tetracosatetraenoylcarnitine [cytosol] + L-carnitine [endoplasmic reticulum] <=> (9Z,12Z,15Z,18Z)-tetracosatetraenoylcarnitine [endoplasmic reticulum] + L-carnitine [cytosol]
   Genes: V3C99_005356

7. MAR02926, EC 2.3.1.7
   (9Z,12Z,15Z,18Z)-tetracosatetraenoyl-CoA + L-carnitine <=> (9Z,12Z,15Z,18Z)-tetracosatetraenoylcarnitine + CoA  (endoplasmic reticulum)
   Genes: V3C99_012483

8. MAR02896
   L-carnitine [endoplasmic reticulum] + ocosatetraenoylcarnitine [cytosol] => L-carnitine [cytosol] + ocosatetraenoylcarnitine [endoplasmic reticulum]
   Genes: V3C99_005356

9. MAR02897, EC 2.3.1.7
   CoA + ocosatetraenoylcarnitine => (7Z,10Z,13Z,16Z)-docosatetraenoyl-CoA + L-carnitine  (endoplasmic reticulum)
   Genes: V3C99_012483

Subsystem: Carnitine shuttle (endoplasmic reticular)